A KEGG organism pathway
Organism: Kazachstania africana (Eukaryotes > Fungi > Ascomycetes > Saccharomycetes)
Genes are placed on KEGG's reference pathway by orthology. The organism may not use every step.

Genes
- KAFR0E01650 (KAFR_0E01650): hypothetical protein [K09490; EC 5.6.1.10]
- KAFR0J01060 (KAFR_0J01060): hypothetical protein [K09490; EC 5.6.1.10]
- KAFR0E01490 (KAFR_0E01490): hypothetical protein [K16196; EC 2.7.11.1]
- KAFR0K01880 (KAFR_0K01880): hypothetical protein [K08341]
- KAFR0L01800 (KAFR_0L01800): hypothetical protein [K08341]
- KAFR0A07150 (KAFR_0A07150): hypothetical protein [K04079]
- KAFR0G02710 (KAFR_0G02710): hypothetical protein [K22758]
- KAFR0H00300 (KAFR_0H00300): hypothetical protein [K23010; EC 3.4.24.-]
- KAFR0C02780 (KAFR_0C02780): hypothetical protein [K08675; EC 3.4.21.53]
- KAFR0C06180 (KAFR_0C06180): hypothetical protein [K03237]
- KAFR0F01140 (KAFR_0F01140): hypothetical protein [K03238]
- KAFR0A03170 (KAFR_0A03170): hypothetical protein [K03242]
- KAFR0A03470 (KAFR_0A03470): hypothetical protein [K03239]
- KAFR0A04820 (KAFR_0A04820): hypothetical protein [K03754]
- KAFR0A04020 (KAFR_0A04020): hypothetical protein [K03241]
- KAFR0K01450 (KAFR_0K01450): hypothetical protein [K03680]
- KAFR0B06310 (KAFR_0B06310): hypothetical protein [K03240]
- KAFR0Btrna4M (KAFR_0Btrna4M): tRNA-Met [K14230]
- KAFR0Ctrna7M (KAFR_0Ctrna7M): tRNA-Met [K14230]
- KAFR0Dtrna1M (KAFR_0Dtrna1M): tRNA-Met [K14230]
- KAFR0Etrna2M (KAFR_0Etrna2M): tRNA-Met [K14230]
- KAFR0Etrna3M (KAFR_0Etrna3M): tRNA-Met [K14230]
- KAFR0Ftrna8M (KAFR_0Ftrna8M): tRNA-Met [K14230]
- KAFR0Gtrna9M (KAFR_0Gtrna9M): tRNA-Met [K14230]
- KAFR0Htrna6M (KAFR_0Htrna6M): tRNA-Met [K14230]
- KAFR0Jtrna5M (KAFR_0Jtrna5M): tRNA-Met [K14230]
- KAFR0B02190 (KAFR_0B02190): hypothetical protein [K06269; EC 3.1.3.16]
- KAFR0C05490 (KAFR_0C05490): hypothetical protein [K06269; EC 3.1.3.16]
- KAFR0G03660 (KAFR_0G03660): hypothetical protein [K06269; EC 3.1.3.16]
- KAFR0A06150 (KAFR_0A06150): hypothetical protein [K04043]
- KAFR0I02740 (KAFR_0I02740): hypothetical protein [K04043]
- KAFR0C00600 (KAFR_0C00600): hypothetical protein [K04077; EC 5.6.1.7]
- KAFR0I01760 (KAFR_0I01760): hypothetical protein [K04077; EC 5.6.1.7]
- KAFR0A08100 (KAFR_0A08100): hypothetical protein [K07203; EC 2.7.11.1]
- KAFR0E00310 (KAFR_0E00310): hypothetical protein [K07203; EC 2.7.11.1]
- KAFR0B01580 (KAFR_0B01580): hypothetical protein [K07204]
- KAFR0H03140 (KAFR_0H03140): hypothetical protein [K08266]
- KAFR0K01620 (KAFR_0K01620): hypothetical protein [K11137]
- KAFR0G02590 (KAFR_0G02590): hypothetical protein [K20403]
- KAFR0B02480 (KAFR_0B02480): hypothetical protein [K07232; EC 4.3.2.7]

The pathway described above: Integrated stress response (ISR) signaling pathway - Kazachstania africana
KEGG pathway kaf04156
Class: Cellular Processes > Cell growth and death
